Gluconeogenesis in Streptomyces benahoarensis

Class: Carbohydrate biosynthesis. Proteins placed by automatic annotation (unreviewed entries).

Member: phosphoenolpyruvate carboxykinase (GTP) (EC 4.1.1.32). Genes: pckG (FNZ23_19785, A0A553Z584)
  oxaloacetate + GTP = phosphoenolpyruvate + GDP + CO2 [RHEA:10388]
Member: fructose-bisphosphatase (EC 3.1.3.11). Genes: glpX (FNZ23_21780, A0A553YZZ7)
  beta-D-fructose 1,6-bisphosphate + H2O = beta-D-fructose 6-phosphate + phosphate [RHEA:11064]
Member: glucose-6-phosphate isomerase (EC 5.3.1.9). Genes: pgi (FNZ23_01425, A0A553ZRE9)
  alpha-D-glucose 6-phosphate = beta-D-fructose 6-phosphate [RHEA:11816]
Member: triose-phosphate isomerase (EC 5.3.1.1). Genes: FNZ23_30965 (A0A553XE79), tpiA (FNZ23_01440, A0A553ZRT2)
  D-glyceraldehyde 3-phosphate = dihydroxyacetone phosphate [RHEA:18585]
